A KEGG organism pathway
Organism: Monodelphis domestica (gray short-tailed opossum) (Eukaryotes > Animals > Mammals > Didelphimorphia)
Projected from a reference pathway through KEGG orthologs, so not all of it need apply to this organism.

## Interactions and regulation (reference wiring, genes placed by orthology)
* VWF group (VWF, THBS1, COMP, THBS3, THBS4, THBS2, LAMC1, LAMB1, LAMA1, LAMA2, FN1, COL1A1, COL1A2, COL2A1, COL4A3, COL4A4, COL4A2, COL4A1, COL4A5, COL6A3, COL6A2, COL6A6, COL6A5, COL6A1, COL9A1, COL9A3, COL9A2, LAMA3, LAMA5, LAMA4, LAMB2, LAMB3, LAMB4, LAMC2, LAMC3, CHAD, RELN, SPP1, VTN, TNC, TNN, TNR, TNXB, IBSP, 100030437 [COL6A], 100619627 [LAMB2]) activates the complex of ITGB1 group (ITGB1, ITGB3, ITGB4, ITGB5, ITGB6, ITGB8) + ITGA2B group (ITGA2B, ITGA1, ITGA2, ITGA3, ITGA4, ITGA6, ITGAV, ITGA8, ITGA9, ITGA10, ITGA11).
* FLNA/FLNB binds the complex of ITGB1 group + ITGA2B group.
* ZYX binds ACTN4/ACTN1 and ACTB group (ACTB, ACTG1, 100011313 [ACTB_G1], 100016601 [ACTB_G1], 100020439 [ACTB_G1], 100024060 [ACTB_G1], 100028958 [ACTB_G1], 100029767 [ACTB_G1], 103096124 [ACTB_G1]).
* ACTN4/ACTN1 binds the complex of ITGB1 group + ITGA2B group.
* VASP binds the complex of ITGB1 group + ITGA2B group and ACTB group.
* EMP2 binds ITGB1 group.
* ITGB1 group binds CAV1/CAV2/CAV3 and PRKCA/PRKCB.
* ITGB1 group activates SRC and PTK2.
* CAV1/CAV2/CAV3 activates FYN.
* FYN activates SHC1/SHC3/SHC4 by phosphorylation.
* SHC1/SHC3/SHC4 activates GRB2.
* GRB2 activates SOS2/SOS1.
* SOS2/SOS1 activates HRAS.
* HRAS activates PIK3CA group (PIK3CA, PIK3CB, PIK3CD, PIK3R1, PIK3R2, PIK3R3) and RAF1.
* PIK3CA group is linked to ILK, PDPK1, AKT2/AKT1/AKT3 and VAV2/VAV1/VAV3 via Phosphatidylinositol-3,4,5-trisphosphate.
* PDPK1 phosphorylates AKT2/AKT1/AKT3.
* AKT2/AKT1/AKT3 inhibits GSK3B by phosphorylation.
* GSK3B inhibits CTNNB1 by phosphorylation.
* CTNNB1 induces expression of CCND1/CCND2/CCND3.
* ILK binds PXN.
* ILK phosphorylates AKT2/AKT1/AKT3.
* PXN binds the complex of ITGB1 group + ITGA2B group, VCL and PARVB/PARVG/PARVA.
* PXN acts indirectly on ACTB group.
* PARVB/PARVG/PARVA binds the complex of ITGB1 group + ITGA2B group, ILK and ACTB group.
* VCL binds ACTN4/ACTN1, TLN2/TLN1 and ACTB group.
* TLN2/TLN1 binds the complex of ITGB1 group + ITGA2B group.
* VAV2/VAV1/VAV3 activates RAC1/RAC2/RAC3.
* RAC1/RAC2/RAC3 activates PAK1 group (PAK1, PAK2, PAK3, PAK4, PAK5, PAK6).
* RAC1/RAC2/RAC3 acts indirectly on MAPK9/MAPK10 (phosphorylation).
* RAC1/RAC2/RAC3 indirectly activates ACTB group.
* PAK1 group phosphorylates RAF1 and MAP2K1.
* PAK1 group inhibits MYLK3/MYLK/MYLK4 by phosphorylation.
* MYLK3/MYLK/MYLK4 activates MYL2 group (MYL2, MYL5, MYL7, MYL9, MYL10, MYL12B, MYL11, 100012236 [MYL12]) by phosphorylation.
* MYL2 group activates ACTB group.
* RAF1 phosphorylates MAP2K1.
* RAF1 inhibits BAD by phosphorylation.
* MAP2K1 phosphorylates MAPK3/MAPK1.
* MAP2K1 inhibits BAD by phosphorylation.
* MAPK3/MAPK1 phosphorylates ELK1 and BCL2.
* ELK1 induces expression of CCND1/CCND2/CCND3 and BIRC2/XIAP/100010741 [BIRC2_3].
* MAPK9/MAPK10 phosphorylates JUN.
* JUN induces expression of CCND1/CCND2/CCND3.
* PRKCA/PRKCB activates PTK2 by phosphorylation.
* PTK2 activates PIK3CA group and GRB2.
* PTK2 phosphorylates SRC and RASGRF1.
* PTK2 activates SHC1/SHC3/SHC4 and PXN by phosphorylation.
* PTK2 acts indirectly on CAPN2.
* RASGRF1 activates RHOA.
* RHOA activates DIAPH1, ROCK1/ROCK2 and PIP5K1C/PIP5K1A/PIP5K1B.
* ROCK1/ROCK2 phosphorylates MYL2 group.
* ROCK1/ROCK2 inhibits PPP1CC group (PPP1CC, PPP1CA, PPP1CB, PPP1R12A, PPP1R12B) by phosphorylation.
* PPP1CC group inhibits MYL2 group by dephosphorylation.
* DIAPH1 acts indirectly on ACTB group.
* PIP5K1C/PIP5K1A/PIP5K1B is linked to VCL and ACTB group via 1-Phosphatidyl-D-myo-inositol 4,5-bisphosphate.
* SRC phosphorylates ARHGAP35/ARHGAP5.
* ARHGAP35/ARHGAP5 inhibits RHOA.
* CAPN2 inhibits TLN2/TLN1.
* PTEN inhibits PTK2 by dephosphorylation.
* PTEN inhibits Phosphatidylinositol-3,4,5-trisphosphate by dephosphorylation.
* Phosphatidylinositol-3,4,5-trisphosphate activates ILK, PDPK1 and AKT2/AKT1/AKT3.
* CDC42/100009767 [CDC42] activates PAK1 group.
* CDC42/100009767 [CDC42] indirectly activates ACTB group and RAC1/RAC2/RAC3.
* CRK/CRKL activates 100020753 [DOCK1], RAPGEF1 and PXN.
* RAPGEF1 activates RAP1A/RAP1B.
* RAP1A/RAP1B activates MAPK9/MAPK10 and BRAF.
* BRAF phosphorylates MAP2K1.
* 100020753 [DOCK1] activates RAC1/RAC2/RAC3.
* EGF group (EGF, PDGFA, PDGFB, VEGFA, VEGFB, PGF, VEGFC, VEGFD, PDGFD, PDGFC, IGF1, HGF) activates EGFR group (EGFR, PDGFRA, ERBB2, IGF1R, PDGFRB, FLT1, FLT4, KDR, MET, 100017469 [FLT1]).
* EGFR group activates SHC1/SHC3/SHC4, PTK2 and PIK3CA group.
* EMP1 binds EGFR group.

## Genes
* 100009767: cell division control protein 42 homolog [K04393]
* PIK3CA (100010412): phosphatidylinositol-4,5-bisphosphate 3-kinase catalytic subunit alpha [K00922; EC 2.7.1.153]
* LAMB4 (100010505): laminin subunit beta 4 [K06245]
* PIP5K1C (100010549): phosphatidylinositol-4-phosphate 5-kinase type 1 gamma [K00889; EC 2.7.1.68]
* LAMB1 (100010605): laminin subunit beta 1 [K05636]
* 100010741: baculoviral IAP repeat-containing protein 2-like [K16060]
* BIRC2 (100010782): baculoviral IAP repeat-containing protein 2 [K16060]
* VCL (100010978): vinculin [K05700]
* ACTN4 (100010983): actinin alpha 4 [K05699]
* PARVB (100011113): parvin beta [K06275]
* PDGFD (100011261): platelet derived growth factor [K05450]
* 100011313: actin, cytoplasmic 1 [K05692]
* ACTB (100011351): actin beta [K05692]
* LAMA3 (100011544): laminin subunit alpha 3 [K06240]
* CAV2 (100011724): caveolin 2 [K12958]
* PPP1R12B (100011797): protein phosphatase 1 regulatory subunit 12B [K12329]
* CAV1 (100011809): caveolin 1 [K06278]
* ZYX (100011992): zyxin [K06273]
* VEGFA (100012132): vascular endothelial growth factor [K05448]
* 100012236: myosin regulatory light polypeptide 9 [K12757]
* MYL12B (100012278): myosin light chain 12B [K12757]
* CRK (100012317): CRK proto-oncogene, adaptor protein [K04438]
* GSK3B (100012447): glycogen synthase kinase 3 beta [K03083; EC 2.7.11.26]
* ARHGAP5 (100012689): Rho GTPase activating protein 5 [K13709]
* PAK3 (100012727): p21 (RAC1) activated kinase 3 [K05733; EC 2.7.11.1]
* PARVG (100012861): parvin gamma [K06275]
* PDGFB (100012899): platelet derived growth factor subunit [K17386]
* MAPK3 (100012916): mitogen-activated protein kinase 3 [K04371; EC 2.7.11.24]
* PTEN (100013036): phosphatase and tensin homolog [K01110; EC 3.1.3.16, 3.1.3.48, 3.1.3.67]
* PDGFRA (100013088): platelet derived growth factor receptor alpha [K04363; EC 2.7.10.1]
* CCND1 (100013257): cyclin D1 [K04503]
* VEGFC (100013301): vascular endothelial growth factor [K05449]
* PRKCB (100013346): protein kinase [K19662; EC 2.7.11.13]
* IBSP (100013715): integrin binding sialoprotein [K06253]
* MET (100013788): MET proto-oncogene, receptor tyrosine kinase [K05099; EC 2.7.10.1]
* RELN (100013879): reelin [K06249; EC 3.4.21.-]
* TNC (100013925): tenascin [K06252]
* PAK4 (100013977): p21 (RAC1) activated kinase 4 [K05734; EC 2.7.11.1]
* RAP1B (100014092): RAP1B, member of RAS oncogene family [K07836]
* RASGRF1 (100014099): Ras protein specific guanine nucleotide releasing factor 1 [K04349]
* FN1 (100014118): fibronectin 1 [K05717]
* FLNB (100014156): filamin B [K27392]
* VWF (100014453): von Willebrand factor [K03900]
* AKT2 (100014564): AKT serine/threonine kinase 2 [K04456; EC 2.7.11.1]
* EMP1 (100014618): epithelial membrane protein 1 [K26255]
* ITGA10 (100014893): integrin subunit alpha 10 [K06586]
* CRKL (100015312): CRK like proto-oncogene, adaptor protein [K04438]
* VAV2 (100015350): guanine nucleotide exchange factor VAV2 [K05730]
* RAF1 (100015410): Raf-1 proto-oncogene, serine/threonine kinase [K04366; EC 2.7.11.1]
* PAK2 (100015796): p21 (RAC1) activated kinase 2 [K04410; EC 2.7.11.1]
* MYLK3 (100015876): myosin light chain kinase 3 [K00907; EC 2.7.11.18]
* LAMC3 (100015877): laminin subunit gamma 3 [K06247]
* LAMA1 (100015923): laminin subunit alpha 1 [K05637]
* SHC1 (100016090): SHC adaptor protein 1 [K06279]
* HGF (100016122): hepatocyte growth factor [K05460]
* COMP (100016186): cartilage oligomeric matrix protein [K04659]
* CCND2 (100016259): cyclin D2 [K10151]
* RAPGEF1 (100016537): Rap guanine nucleotide exchange factor 1 [K06277]
* BCL2 (100016570): BCL2, apoptosis regulator [K02161]
* 100016601: actin, cytoplasmic 1-like [K05692]
* XIAP (100016651): X-linked inhibitor of apoptosis [K04725; EC 2.3.2.27]
* TLN2 (100016699): talin 2 [K06271]
* ARHGAP35 (100016706): Rho GTPase activating protein 35 [K05732]
* SPP1 (100016723): secreted phosphoprotein 1 [K06250]
* ERBB2 (100017172): erb-b2 receptor tyrosine kinase 2 [K05083; EC 2.7.10.1]
* KDR (100017311): kinase insert domain receptor [K05098; EC 2.7.10.1]
* PIK3CB (100017332): phosphatidylinositol-4,5-bisphosphate 3-kinase catalytic subunit beta [K00922; EC 2.7.1.153]
* 100017469: vascular endothelial growth factor receptor kdr-like [K05096; EC 2.7.10.1]
* RAC2 (100017517): ras-related C3 botulinum toxin substrate 2 (rho family, small GTP binding protein Rac2) [K07860]
* MYL11 (100017537): myosin light chain, phosphorylatable, fast skeletal muscle [K12758]
* PIP5K1A (100017950): phosphatidylinositol-4-phosphate 5-kinase type 1 alpha [K00889; EC 2.7.1.68]
* COL6A3 (100017951): collagen type VI alpha 3 chain [K06238]
* EMP2 (100018149): epithelial membrane protein 2 [K26256]
* PAK1 (100018336): p21 (RAC1) activated kinase 1 [K04409; EC 2.7.11.1]
* ITGB1 (100018342): integrin subunit beta 1 [K05719]
* ITGA6 (100018376): integrin subunit alpha 6 [K06485]
* MAP2K1 (100018410): mitogen-activated protein kinase kinase 1 [K04368; EC 2.7.12.2]
* CAPN2 (100018672): calpain 2 [K03853; EC 3.4.22.53]
* ITGB8 (100018731): integrin subunit beta 8 [K06591]
* JUN (100018774): Jun proto-oncogene, AP-1 transcription factor subunit [K04448]
* PDPK1 (100018830): 3-phosphoinositide-dependent protein kinase 1 [K06276; EC 2.7.11.1]
* PIK3R1 (100019317): phosphoinositide-3-kinase regulatory subunit 1 [K02649]
* COL1A1 (100019354): collagen type I alpha 1 chain [K06236]
* PPP1R12A (100019488): protein phosphatase 1 regulatory subunit 12A [K06270]
* MYLK (100019648): myosin light chain kinase [K00907; EC 2.7.11.18]
* MYL2 (100019715): myosin light chain 2 [K10351]
* ITGA9 (100019816): integrin subunit alpha 9 [K06585]
* PPP1CC (100019898): protein phosphatase 1 catalytic subunit gamma [K06269; EC 3.1.3.16]
* AKT1 (100019947): AKT serine/threonine kinase 1 [K04456; EC 2.7.11.1]
* ITGB5 (100020074): integrin subunit beta 5 [K06588]
* IGF1R (100020095): insulin like growth factor 1 receptor [K05087; EC 2.7.10.1]
* VAV1 (100020150): vav guanine nucleotide exchange factor 1 [K05730]
* 100020439: actin, cytoplasmic 1-like [K05692]
* COL9A1 (100020680): collagen type IX alpha 1 chain [K08131]
* 100020753: dedicator of cytokinesis protein 1 [K13708]
* PDGFA (100020951): platelet derived growth factor subunit [K04359]
* RHOA (100021110): ras homolog family member [K04513]
* IGF1 (100021295): insulin like growth factor 1 [K05459]
* TNN (100021303): tenascin N [K06252]
* TNR (100021328): tenascin R [K06252]
* MYLK4 (100021377): myosin light chain kinase family member 4 [K00907; EC 2.7.11.18]
* PARVA (100021556): parvin alpha [K06275]
* LAMB3 (100021649): laminin subunit beta 3 [K06244]
* COL4A3 (100021663): collagen type IV alpha 3 chain [K06237]
* COL4A4 (100021728): collagen type IV alpha 4 chain [K06237]
* PIP5K1B (100021835): phosphatidylinositol-4-phosphate 5-kinase type 1 beta [K00889; EC 2.7.1.68]
* THBS3 (100022025): thrombospondin 3 [K04659]
* ITGB6 (100022034): integrin subunit beta 6 [K06589]
* FYN (100022459): FYN proto-oncogene, Src family tyrosine kinase [K05703; EC 2.7.10.2]
* ITGA3 (100022489): integrin subunit alpha 3 [K06482]
* GRB2 (100022894): growth factor receptor bound protein 2 [K04364]
* CTNNB1 (100022896): catenin beta 1 [K02105]
* CDC42 (100023099): cell division cycle 42 [K04393]
* ILK (100023322): integrin linked kinase [K06272; EC 2.7.11.1]
* ITGA2B (100023354): integrin subunit alpha 2b [K06476]
* ACTN1 (100023431): actinin alpha 1 [K05699]
* CAV3 (100023521): caveolin 3 [K12959]
* PGF (100023623): placental growth factor [K16859]
* COL4A2 (100023678): collagen type IV alpha 2 chain [K06237]
* PDGFC (100023701): platelet derived growth factor [K05450]
* COL4A1 (100023705): collagen type IV alpha 1 chain [K06237]
* LAMC1 (100023945): laminin subunit gamma 1 [K05635]
* LAMC2 (100023967): laminin subunit gamma 2 [K06246]
* BRAF (100024057): B-Raf proto-oncogene, serine/threonine kinase [K04365; EC 2.7.11.1]
* 100024060: actin, cytoplasmic 1-like [K05692]
* PXN (100024494): paxillin [K05760]
* VTN (100024550): vitronectin [K06251]
* SHC3 (100024603): SHC adaptor protein 3 [K06279, K17448]
* PRKCA (100024674): protein kinase [K02677; EC 2.7.11.13]
* PIK3CD (100024769): phosphatidylinositol-4,5-bisphosphate 3-kinase catalytic subunit delta [K00922; EC 2.7.1.153]
* FLT1 (100025304): fms related tyrosine kinase 1 [K05096; EC 2.7.10.1]
* ITGB3 (100025359): integrin subunit beta 3 [K06493]
* COL4A5 (100025514): collagen alpha-5(IV) chain [K06237]
* TNXB (100025581): tenascin XB [K06252]
* COL9A3 (100025683): collagen type IX alpha 3 chain [K08131]
* ACTG1 (100025924): actin gamma 1 [K05692]
* ITGA11 (100025947): integrin subunit alpha 11 [K06587]
* LAMA5 (100026192): laminin subunit alpha 5 [K06240]
* COL6A2 (100026420): collagen type VI alpha 2 chain [K06238]
* RAC1 (100026992): ras-related C3 botulinum toxin substrate 1 (rho family, small GTP binding protein Rac1) [K04392]
* ITGA8 (100027090): integrin subunit alpha 8 [K06584]
* PTK2 (100027188): protein tyrosine kinase 2 [K05725; EC 2.7.10.2]
* ITGB4 (100027264): integrin subunit beta 4 [K06525]
* MYL5 (100027358): myosin light chain 5 [K12753]
* AKT3 (100027373): AKT serine/threonine kinase 3 [K04456; EC 2.7.11.1]
* ITGA4 (100027449): integrin subunit alpha 4 [K06483]
* LAMB2 (100027514): laminin subunit beta 2 [K06243]
* CCND3 (100027538): cyclin D3 [K10152]
* DIAPH1 (100027799): diaphanous related formin 1 [K05740]
* COL2A1 (100027887): collagen alpha-1(II) chain [K19719]
* MYL10 (100028046): myosin light chain 10 [K12756]
* TLN1 (100028083): talin 1 [K06271]
* MAPK9 (100028089): mitogen-activated protein kinase 9 [K04440; EC 2.7.11.24]
* MAPK1 (100028096): mitogen-activated protein kinase 1 [K04371; EC 2.7.11.24]
* ITGAV (100028127): integrin subunit alpha V [K06487]
* VEGFB (100028411): vascular endothelial growth factor [K16858]
* PDGFRB (100028943): platelet derived growth factor receptor beta [K05089; EC 2.7.10.1]
* 100028958: actin, cytoplasmic 1-like [K05692]
* MYL9 (100028971): myosin light chain 9 [K12755]
* PPP1CA (100029055): protein phosphatase 1 catalytic subunit alpha [K06269; EC 3.1.3.16]
* SOS2 (100029256): SOS Ras/Rho guanine nucleotide exchange factor 2 [K03099]
* SRC (100029391): SRC proto-oncogene, non-receptor tyrosine kinase [K05704; EC 2.7.10.2]
* LAMA4 (100029499): laminin subunit alpha 4 [K06241]
* EGFR (100029625): epidermal growth factor receptor [K04361; EC 2.7.10.1]
* 100029767: actin, cytoplasmic type 5 [K05692]
* VAV3 (100029844): vav guanine nucleotide exchange factor 3 [K05730]
* RAC3 (100029873): ras-related C3 botulinum toxin substrate 3 (rho family, small GTP binding protein Rac3) [K07861]
* MYL7 (100030115): myosin light chain 7 [K12754]
* COL6A6 (100030389): collagen type VI alpha 6 chain [K06238]
* COL6A5 (100030416): collagen alpha-5(VI) chain [K06238]
* 100030437: collagen alpha-4(VI) chain-like [K06238]
* LAMA2 (100030895): laminin subunit alpha 2 [K05637]
* SHC4 (100031128): SHC adaptor protein 4 [K06279, K17449]
* BAD (100031246): BCL2 associated agonist of cell death [K02158]
* PPP1CB (100031298): protein phosphatase 1 catalytic subunit beta [K06269; EC 3.1.3.16]
* ITGA1 (100031492): integrin subunit alpha 1 [K06480]
* ITGA2 (100031498): integrin subunit alpha 2 [K06481]
* THBS1 (100031767): thrombospondin 1 [K16857]
* VEGFD (100031803): vascular endothelial growth factor [K05449]
* FLT4 (100032078): fms related tyrosine kinase 4 [K05097; EC 2.7.10.1]
* COL9A2 (100032118): collagen type IX alpha 2 chain [K08131]
* COL1A2 (100032285): collagen alpha-2(I) chain-like [K06236]
* THBS4 (100032579): thrombospondin 4 [K04659]
* THBS2 (100032659): thrombospondin 2 [K04659]
* ROCK2 (100032706): Rho associated coiled-coil containing protein kinase 2 [K17388; EC 2.7.11.39]
* PIK3R2 (100032726): phosphoinositide-3-kinase regulatory subunit 2 [K02649]
* HRAS (100032921): HRas proto-oncogene, GTPase [K02833]
* RAP1A (100033128): RAP1A, member of RAS oncogene family [K04353]
* PAK5 (100033279): p21 (RAC1) activated kinase 5 [K05736; EC 2.7.11.1]
* PIK3R3 (100616957): phosphoinositide-3-kinase regulatory subunit 3 [K02649]
* ELK1 (100617037): ELK1, ETS transcription factor [K04375]
* CHAD (100617168): chondroadherin [K06248]
* FLNA (100617907): filamin [K04437]
* COL6A1 (100617956): collagen type VI alpha 1 chain [K06238]
* SOS1 (100618058): SOS Ras/Rac guanine nucleotide exchange factor 1 [K03099]
* ROCK1 (100618269): Rho associated coiled-coil containing protein kinase 1 [K04514; EC 2.7.11.39]
* MAPK10 (100618895): mitogen-activated protein kinase 10 [K04440; EC 2.7.11.24]
* EGF (100619143): epidermal growth factor [K04357]
* 100619627: laminin subunit beta-2-like [K06243]
* PAK6 (100619824): p21 (RAC1) activated kinase 6 [K05735; EC 2.7.11.1]
* 103096124: actin, cytoplasmic 1-like [K05692]
* VASP (103099139): vasodilator-stimulated phosphoprotein [K06274]

## Compounds on the reference map, across all species
1-Phosphatidyl-D-myo-inositol 4,5-bisphosphate; Phosphatidylinositol-3,4,5-trisphosphate

This pathway is Focal adhesion - Monodelphis domestica (gray short-tailed opossum).
KEGG pathway mdo04510
Class: Cellular Processes > Cellular community - eukaryotes

Cell-matrix adhesions play essential roles in important biological processes including cell motility, cell proliferation, cell differentiation, regulation of gene expression and cell survival. At the cell-extracellular matrix contact points, specialized structures are formed and termed focal adhesions, where bundles of actin filaments are anchored to transmembrane receptors of the integrin family through a multi-molecular complex of junctional plaque proteins. Some of the constituents of focal adhesions participate in the structural link between membrane receptors and the actin cytoskeleton, while others are signalling molecules, including different protein kinases and phosphatases, their substrates, and various adapter proteins. Integrin signaling is dependent upon the non-receptor tyrosine kinase activities of the FAK and src proteins as well as the adaptor protein functions of FAK, src and Shc to initiate downstream signaling events. These signalling events culminate in reorganization of the actin cytoskeleton; a prerequisite for changes in cell shape and motility, and gene expression. Similar morphological alterations and modulation of gene expression are initiated by the binding of growth factors to their respective receptors, emphasizing the considerable crosstalk between adhesion- and growth factor-mediated signalling.

## Related pathways
* MAPK signaling pathway; Cytokine-cytokine receptor interaction; Phosphatidylinositol signaling system; Cell cycle; PI3K-Akt signaling pathway; Wnt signaling pathway; ECM-receptor interaction; Regulation of actin cytoskeleton
